Aromatic Compounds Degradation, B Ketoadipate pathway in Henriciella litoralis DSM 22014
Subsystem of EMBL GEMs Henriciella litoralis DSM 22014, a genome-scale metabolic model of Henriciella litoralis DSM 22014. It holds 10 reactions and 5 genes.
The model file names no subsystems; reactions are grouped by the subsystem or pathway that their identifiers have in BiGG, VMH, KEGG or MetaCyc, so a group may be only a fragment of its pathway.

- NAD+ + Coniferol -> H+ + NADH + Coniferyl aldehyde in the cytosol. Coniferyl alcohol dehydrogenase, no gene assigned.
- H2O + NAD+ + Coniferyl aldehyde -> 2 H+ + NADH + Ferulate in the cytosol. Coniferyl aldehyde dehydrogenase (EC 1.2.1.68), encoded by WP_084421880.1.
- ATP + CoA + Ferulate -> AMP + Diphosphate + Feruloyl-CoA in the cytosol. Feruloyl coenzyme A synthetase  AMP forming (EC 6.2.1.34), encoded by WP_084420034.1.
- H2O + Feruloyl-CoA -> Acetyl-CoA + Vanillin in the cytosol. Enoyl coa hydratasealdolase (EC 4.1.2.41), no gene assigned.
- 3-Dehydroshikimate -> H2O + 3,4-Dihydroxybenzoate in the cytosol. Dehydroshikimate dehydratase (EC 4.2.1.118), no gene assigned.
- O2 + 3,4-Dihydroxybenzoate -> 2 H+ + Cis,cis-Butadiene-1,2,4-tricarboxylate in the cytosol. Protocatechuate 3 4 dioxygenase (EC 1.13.11.3), no gene assigned.
- H+ + Cis,cis-Butadiene-1,2,4-tricarboxylate -> 4-Carboxymuconolactone in the cytosol. MUCCY kt (EC 5.5.1.2), no gene assigned.
- H+ + 4-Carboxymuconolactone -> CO2 + 5-Oxo-4,5-dihydrofuran-2-acetate in the cytosol. 4CMLCL kt (EC 4.1.1.44), no gene assigned.
- H2O + 5-Oxo-4,5-dihydrofuran-2-acetate -> H+ + 3-Oxoadipate in the cytosol. 3-oxoadipate enol-lactone hydrolase (EC 3.1.1.24), encoded by WP_084419754.1.
- Succinyl-CoA + 3-Oxoadipate -> 3-Oxoadipyl-CoA + Succinate in the cytosol. 3-oxoadipate CoA-transferase (EC 2.8.3.6), encoded by WP_084418486.1 and WP_084418487.1.

Genes: WP_084418486.1, WP_084418487.1, WP_084421880.1, WP_084420034.1, WP_084419754.1